# Cellular respiration > glycolysis > cytosolic glycolysis > phosphofructokinase activities

Organism: Magnolia biondii
Source: MapMan bin assignment (PLAZA 5.0)

Cellular respiration > glycolysis > cytosolic glycolysis > phosphofructokinase activities > ATP-dependent phosphofructokinase (2):
MBI01_g10306_MAGBIO MBI04_g06991_MAGBIO

Cellular respiration > glycolysis > cytosolic glycolysis > phosphofructokinase activities > pyrophosphate-dependent phosphofructokinase (4):
MBI01_g22962_MAGBIO, MBI04_g22928_MAGBIO, MBI04_g42538_MAGBIO, MBI19_g41379_MAGBIO

Identifier: 2.1.1.1
Parent bin: Cellular respiration > glycolysis > cytosolic glycolysis
Child terms with annotated genes: Cellular respiration > glycolysis > cytosolic glycolysis > phosphofructokinase activities > ATP-dependent phosphofructokinase (2); Cellular respiration > glycolysis > cytosolic glycolysis > phosphofructokinase activities > pyrophosphate-dependent phosphofructokinase (4)
